Pathway: Mycolic acid biosynthesis - Anaerosinus gibii
KEGG pathway sgbi00074
Organism: Anaerosinus gibii (Prokaryotes > Bacteria > other Bacillota > Anaerosinus)
Projected from a reference pathway through KEGG orthologs, so not all of it need apply to this organism.
Only part of this genome's gene assignments is listed here.
Class: Metabolism > Lipid metabolism

Reactions:
- Malonyl-CoA + Acyl-carrier protein => Malonyl-[acyl-carrier protein]. Malonyl-CoA + Acyl-carrier protein <=> CoA + Malonyl-[acyl-carrier protein] (R01626, EC 2.3.1.39). Catalysed by [acyl-carrier-protein] S-malonyltransferase: fabD (P3F81_06615).
- Apo-[acyl-carrier protein] => Acyl-carrier protein. CoA + Apo-[acyl-carrier protein] <=> Adenosine 3',5'-bisphosphate + Acyl-carrier protein (R01625, EC 2.7.8.7). Catalysed by holo-[acyl-carrier protein] synthase: acpS (P3F81_04080).
